Organism: Duganella vulcania. Proteins placed by automatic annotation (unreviewed entries).

Sub-pathway: N-formimidoyl-L-glutamate from L-histidine
Step 1 of 3: histidine ammonia-lyase (EC 4.3.1.3). Genes: hutH (GTP81_10960, A0A845HET7)
  L-histidine = trans-urocanate + NH4(+) [RHEA:21232]
Step 2 of 3: urocanate hydratase (EC 4.2.1.49). Genes: hutU (GTP81_10955, A0A845HEN7)
  4-imidazolone-5-propanoate = trans-urocanate + H2O [RHEA:13101]
Step 3 of 3: imidazolonepropionase (EC 3.5.2.7). Genes: hutI (GTP81_10980, A0A845HI72)
  4-imidazolone-5-propanoate + H2O = N-formimidoyl-L-glutamate [RHEA:23660]

Pathway: L-histidine degradation into L-glutamate (amino-acid degradation) in Duganella vulcania.
